Organism: Actinomadura rudentiformis. Proteins placed by automatic annotation (unreviewed entries).

Sub-pathway: 2-oxobutanoate from pyruvate
Step 1 of 3: (R)-citramalate synthase (EC 2.3.3.21). Genes: F8566_38415 (A0A6H9YQL1)
  pyruvate + acetyl-CoA + H2O = (3R)-citramalate + CoA + H(+) [RHEA:19045]

Sub-pathway: L-isoleucine from 2-oxobutanoate
Step 1 of 4: acetolactate synthase (EC 2.2.1.6). Genes: ilvN (F8566_38315, A0A6H9YAU5), F8566_38310 (A0A6H9YM44)
  2 pyruvate + H(+) = (2S)-2-acetolactate + CO2 [RHEA:25249]
Step 2 of 4: ketol-acid reductoisomerase (NADP(+)) (EC 1.1.1.86); ketol-acid reductoisomerase [NAD(P)(+)] (EC 1.1.1.383). Genes: ilvC (F8566_38320, A0A6H9YKX1)
  (2R)-2,3-dihydroxy-3-methylbutanoate + NADP(+) = (2S)-2-acetolactate + NADPH + H(+) [RHEA:22068]
  (2R,3R)-2,3-dihydroxy-3-methylpentanoate + NADP(+) = (S)-2-ethyl-2-hydroxy-3-oxobutanoate + NADPH + H(+) [RHEA:13493]
Step 3 of 4: dihydroxy-acid dehydratase (EC 4.2.1.9). Genes: ilvD (F8566_20935, A0A6H9YY02)
  (2R,3R)-2,3-dihydroxy-3-methylpentanoate = (S)-3-methyl-2-oxopentanoate + H2O [RHEA:27694]
  (2R)-2,3-dihydroxy-3-methylbutanoate = 3-methyl-2-oxobutanoate + H2O [RHEA:24809]
Step 4 of 4: branched-chain-amino-acid transaminase (EC 2.6.1.42). Genes: F8566_34280 (A0A6H9YV63)
  L-leucine + 2-oxoglutarate = 4-methyl-2-oxopentanoate + L-glutamate [RHEA:18321]
  L-isoleucine + 2-oxoglutarate = (S)-3-methyl-2-oxopentanoate + L-glutamate [RHEA:24801]
  L-valine + 2-oxoglutarate = 3-methyl-2-oxobutanoate + L-glutamate [RHEA:24813]
Step 4 of 4: branched-chain-amino-acid transaminase (EC 2.6.1.42). Genes: F8566_38410 (A0A6H9YIN9)
  L-leucine + 2-oxoglutarate = 4-methyl-2-oxopentanoate + L-glutamate [RHEA:18321]
  L-valine + 2-oxoglutarate = 3-methyl-2-oxobutanoate + L-glutamate [RHEA:24813]
  L-isoleucine + 2-oxoglutarate = (S)-3-methyl-2-oxopentanoate + L-glutamate [RHEA:24801]

Pathway: L-isoleucine biosynthesis (amino-acid biosynthesis) in Actinomadura rudentiformis.
